EMBL GEMs Porphyrobacter neustonensis DSM 9434: Tyrosine, Tryptophan, and Phenylalanine Metabolism
Organism: Porphyrobacter neustonensis DSM 9434
19 reactions and 20 genes.
The model file names no subsystems; reactions are grouped by the subsystem or pathway that their identifiers have in BiGG, VMH, KEGG or MetaCyc, so a group may be only a fragment of its pathway.

1. 3-deoxy-D-arabino-heptulosonate 7-phosphate synthetase (DDPA), EC 2.5.1.54
   D-Erythrose 4-phosphate + H2O + Phosphoenolpyruvate -> 2-Dehydro-3-deoxy-D-arabino-heptonate 7-phosphate + Phosphate  (cytosol)
   Genes: WP_068348452.1

2. 3-dehydroquinate synthase (DHQS), EC 4.2.3.4
   2-Dehydro-3-deoxy-D-arabino-heptonate 7-phosphate -> 3-Dehydroquinate + Phosphate  (cytosol)
   Genes: WP_068351800.1 or WP_068351802.1

3. 3-dehydroquinate dehydratase, irreversible (DHQTi), EC 4.2.1.10
   3-Dehydroquinate -> 3-Dehydroshikimate + H2O  (cytosol)
   Genes: WP_068351530.1 or WP_068354436.1

4. Shikimate dehydrogenase (SHK3Dr), EC 1.1.1.282
   3-Dehydroshikimate + H+ + NADPH <-> NADP+ + Shikimate  (cytosol)
   Genes: WP_068350197.1

5. Shikimate kinase (SHKK), EC 2.7.1.71
   ATP + Shikimate -> ADP + H+ + Shikimate 5-phosphate  (cytosol)
   Genes: WP_068351802.1

6. 3-phosphoshikimate 1-carboxyvinyltransferase (PSCVT), EC 2.5.1.19
   Phosphoenolpyruvate + Shikimate 5-phosphate <-> 5-O-(1-Carboxyvinyl)-3-phosphoshikimate + Phosphate  (cytosol)
   Genes: WP_068352646.1

7. Chorismate synthase (CHORS), EC 4.2.3.5
   5-O-(1-Carboxyvinyl)-3-phosphoshikimate -> Chorismate + Phosphate  (cytosol)
   Genes: WP_068350611.1

8. Anthranilate synthase (ANS), EC 4.1.3.27
   Chorismate + L-Glutamine -> Anthranilate + L-Glutamate + H+ + Pyruvate  (cytosol)
   Genes: WP_068352325.1 and WP_082925556.1

9. Anthranilate phosphoribosyltransferase (ANPRT), EC 2.4.2.18
   Anthranilate + 5-Phospho-alpha-D-ribose 1-diphosphate -> Diphosphate + N-(5-Phospho-D-ribosyl)anthranilate  (cytosol)
   Genes: WP_068352328.1

10. Phosphoribosylanthranilate isomerase (irreversible) (PRAIi), EC 5.3.1.24
   N-(5-Phospho-D-ribosyl)anthranilate -> 1-(2-Carboxyphenylamino)-1-deoxy-D-ribulose 5-phosphate  (cytosol)
   Genes: WP_068352677.1

11. Indole-3-glycerol-phosphate synthase (IGPS), EC 4.1.1.48
   1-(2-Carboxyphenylamino)-1-deoxy-D-ribulose 5-phosphate + H+ -> C'-(3-Indolyl)-glycerol 3-phosphate + CO2 + H2O  (cytosol)
   Genes: WP_068352329.1

12. Tryptophan synthase (indoleglycerol phosphate) (TRPS1), EC 4.2.1.20
   C'-(3-Indolyl)-glycerol 3-phosphate + L-Serine -> Glyceraldehyde 3-phosphate + H2O + L-Tryptophan  (cytosol)
   Genes: WP_068352678.1 and WP_068352685.1

13. Tryptophan synthase (indoleglycerol phosphate) (TRPS3), EC 4.2.1.20
   C'-(3-Indolyl)-glycerol 3-phosphate -> Glyceraldehyde 3-phosphate + Indole  (cytosol)
   Genes: WP_068352685.1

14. Tryptophan synthase (indole) (TRPS2), EC 4.2.1.20
   Indole + L-Serine -> H2O + L-Tryptophan  (cytosol)
   Genes: WP_068352678.1

15. Phenylalanine transaminase (PHETA1), EC 2.6.1.9
   2-Oxoglutarate + L-Phenylalanine <-> L-Glutamate + Phenylpyruvate  (cytosol)
   Genes: WP_068353467.1 or WP_068353815.1

16. Tyrosine transaminase (TYRTA), EC 2.6.1.1, 2.6.1.5, 2.6.1.57
   2-Oxoglutarate + L-Tyrosine <-> 3-(4-Hydroxyphenyl)pyruvate + L-Glutamate  (cytosol)
   Genes: WP_068353467.1 or WP_068353815.1

17. Chorismate mutase (CHORM), EC 5.4.99.5
   Chorismate -> Prephenate  (cytosol)
   Genes: WP_068351580.1

18. Prephenate dehydrogenase (PPND), EC 1.3.1.12
   NAD+ + Prephenate -> 3-(4-Hydroxyphenyl)pyruvate + CO2 + NADH  (cytosol)
   Genes: WP_068350526.1 or WP_068351580.1 or WP_068352646.1

19. Prephenate dehydratase (PPNDH), EC 4.2.1.91
   H+ + Prephenate -> CO2 + H2O + Phenylpyruvate  (cytosol)
   Genes: WP_068350631.1

Genes: WP_068352328.1, WP_068352325.1, WP_082925556.1, WP_068351580.1, WP_068350611.1, WP_068348452.1, WP_068351800.1, WP_068351802.1, WP_068351530.1, WP_068354436.1, WP_068352329.1, WP_068353467.1, WP_068353815.1, WP_068350526.1, WP_068352646.1, WP_068350631.1, WP_068352677.1, WP_068350197.1, WP_068352678.1, WP_068352685.1